A KEGG organism pathway
Organism: Rhizobium rhododendri (Prokaryotes > Bacteria > Alphaproteobacteria > Rhizobium)
Derived from the reference map by orthology, which does not show that the pathway is active here.
Only part of this genome's gene assignments is listed here.

Reaction sequence 1 (genes listed for only part of it)
(1) UDP-N-acetyl-alpha-D-glucosamine => UDP-3-O-(3-hydroxytetradecanoyl)-N-acetylglucosamine. (3R)-3-Hydroxytetradecanoyl-[acyl-carrier protein] + UDP-N-acetyl-alpha-D-glucosamine <=> Acyl-carrier protein + UDP-3-O-(3-hydroxytetradecanoyl)-N-acetylglucosamine (R04567, EC 2.3.1.129). Catalysed by UDP-N-acetylglucosamine acyltransferase: lpxA (PR018_06090).
(2) UDP-3-O-(3-hydroxytetradecanoyl)-N-acetylglucosamine => UDP-3-O-(3-hydroxytetradecanoyl)-D-glucosamine. UDP-3-O-(3-hydroxytetradecanoyl)-N-acetylglucosamine + H2O <=> UDP-3-O-(3-hydroxytetradecanoyl)-D-glucosamine + Acetate (R04587, EC 3.5.1.108). Catalysed by UDP-3-O-[3-hydroxymyristoyl] N-acetylglucosamine deacetylase: lpxC (PR018_09020).
(3) UDP-3-O-(3-hydroxytetradecanoyl)-D-glucosamine => UDP-2,3-bis(3-hydroxytetradecanoyl)glucosamine. UDP-3-O-(3-hydroxytetradecanoyl)-D-glucosamine + (3R)-3-Hydroxytetradecanoyl-[acyl-carrier protein] <=> UDP-2,3-bis(3-hydroxytetradecanoyl)glucosamine + Acyl-carrier protein (R04550, EC 2.3.1.191). Catalysed by UDP-3-O-[3-hydroxymyristoyl] glucosamine N-acyltransferase: lpxD (PR018_06080).
(4) UDP-2,3-bis(3-hydroxytetradecanoyl)glucosamine => Lipid X. UDP-2,3-bis(3-hydroxytetradecanoyl)glucosamine + H2O <=> UMP + Lipid X (R04549, EC 3.6.1.54). Catalysed by UDP-2,3-diacylglucosamine hydrolase: PR018_06095.
(5) UDP-2,3-bis(3-hydroxytetradecanoyl)glucosamine + Lipid X => Lipid A disaccharide. UDP-2,3-bis(3-hydroxytetradecanoyl)glucosamine + Lipid X <=> UDP + Lipid A disaccharide (R04606, EC 2.4.1.182). Catalysed by lipid-A-disaccharide synthase: lpxB (PR018_06100).
(6) Lipid A disaccharide => 2,3,2'3'-Tetrakis(3-hydroxytetradecanoyl)-D-glucosaminyl-1,6-beta-D-glucosamine 1,4'-bisphosphate. ATP + Lipid A disaccharide <=> ADP + 2,3,2'3'-Tetrakis(3-hydroxytetradecanoyl)-D-glucosaminyl-1,6-beta-D-glucosamine 1,4'-bisphosphate (R04657, EC 2.7.1.130). Catalysed by tetraacyldisaccharide 4'-kinase: lpxK (PR018_01780).
(7) 2,3,2'3'-Tetrakis(3-hydroxytetradecanoyl)-D-glucosaminyl-1,6-beta-D-glucosamine 1,4'-bisphosphate => 3-Deoxy-D-manno-octulosonyl-lipid IV(A). 2,3,2'3'-Tetrakis(3-hydroxytetradecanoyl)-D-glucosaminyl-1,6-beta-D-glucosamine 1,4'-bisphosphate + CMP-3-deoxy-D-manno-octulosonate <=> 3-Deoxy-D-manno-octulosonyl-lipid IV(A) + CMP (R04658, EC 2.4.99.12). Catalysed by 3-deoxy-D-manno-octulosonic-acid transferase: waaA (PR018_01770).
(8) 3-Deoxy-D-manno-octulosonyl-lipid IV(A) => KDO2-lipid IVA. 3-Deoxy-D-manno-octulosonyl-lipid IV(A) + CMP-3-deoxy-D-manno-octulosonate <=> KDO2-lipid IVA + CMP (R05074, EC 2.4.99.13). Catalysed by 3-deoxy-D-manno-octulosonic-acid transferase: waaA.
(9) KDO2-lipid IVA => Lauroyl-KDO2-lipid IV(A). Dodecanoyl-[acyl-carrier protein] + KDO2-lipid IVA <=> Lauroyl-KDO2-lipid IV(A) + Acyl-carrier protein (R05146, EC 2.3.1.241). Catalysed by Kdo2-lipid IVA lauroyltransferase/acyltransferase: PR018_08335.
(10) Lauroyl-KDO2-lipid IV(A) => KDO2-lipid A. Reaction R05075.

Further reactions
  1-Dephospho-KDO2-lipid A => 1-PEtN-KDO2-lipid A. Phosphatidylethanolamine + 1-Dephospho-KDO2-lipid A <=> Diacylglycerol + 1-PEtN-KDO2-lipid A (R12202, EC 2.7.8.43). Catalysed by lipid A ethanolaminephosphotransferase: PR018_05905, PR018_18490.
  KDO2-lipid A => KDO2-lipid A 1-(2-aminoethyl diphosphate). Phosphatidylethanolamine + KDO2-lipid A <=> Diacylglycerol + KDO2-lipid A 1-(2-aminoethyl diphosphate) (R11555, EC 2.7.8.43). Catalysed by lipid A ethanolaminephosphotransferase: PR018_05905, PR018_18490.
  KDO2-lipid A 1-(2-aminoethyl diphosphate) => KDO2-lipid A 1,4'-bis(2-aminoethyl diphosphate). Phosphatidylethanolamine + KDO2-lipid A 1-(2-aminoethyl diphosphate) <=> Diacylglycerol + KDO2-lipid A 1,4'-bis(2-aminoethyl diphosphate) (R11557, EC 2.7.8.43). Catalysed by lipid A ethanolaminephosphotransferase: PR018_05905, PR018_18490.
  Octadecanoyl-[acyl-carrier protein] + H. pylori KDO2-lipid IVA <=> Stearoyl-KDO2-lipid IVA + Acyl-carrier protein (R12193, EC 2.3.1.-). Catalysed by Kdo2-lipid IVA lauroyltransferase/acyltransferase: PR018_08335.
  3-Deoxy-D-manno-octulosonyl-lipid IV(A) + CMP-3-deoxy-D-manno-octulosonate <=> Di[3-deoxy-D-manno-octulosonyl]-lipid IV(A) + CMP (R06285, EC 2.4.99.13). Catalysed by 3-deoxy-D-manno-octulosonic-acid transferase: waaA.

The pathway described above: Lipopolysaccharide biosynthesis - Rhizobium rhododendri
KEGG pathway rrho00540
Class: Metabolism > Glycan biosynthesis and metabolism

Lipopolysaccharide (LPS) is the major component of the outer membrane of Gram-negative bacteria consisting of three domains: a hydrophobic anchor called lipid A, a non-repeating core oligosaccharide (OS) and a repetitive glycan polymer called O-antigen or O-polysaccharide (O-PS). The enzymes for the biosynthesis of lipid A are well conserved among Gram-negative bacterial species. The core OS connecting lipid A with O-antigen is divided into inner and outer parts. Five core types, K-12 and R1-R4, are identified in Escherichia coli, with the common inner part composed of Kdo (ketodeoxyoctulosonic acid) and Hep (heptose) residues and the outer part made of various sugar residues. O-antigen is the most variable part used for serotyping of pathogenic Escherichia coli, where about 170 types are known. All three domains are involved in toxicity, pathogenicity, antimicrobial resistance and other activities.
